# Ribosome biogenesis in eukaryotes - Shewanella dokdonensis
KEGG pathway sdk03008
Organism: Shewanella dokdonensis (Prokaryotes > Bacteria > other Gammaproteobacteria > Shewanella)
Derived from the reference map by orthology, which does not show that the pathway is active here.
Class: Genetic Information Processing > Translation

Genes:
  rnc (KHX94_15145): ribonuclease III [K03685; EC 3.1.26.3]
  orn (KHX94_12430): oligoribonuclease [K13288; EC 3.1.-.-]
